Glyoxylate cycle in Fusarium sarcochroum

Class: Carbohydrate metabolism. Proteins placed by automatic annotation (unreviewed entries).

Sub-pathway: (S)-malate from isocitrate
Step 2 of 2: malate synthase (EC 2.3.3.9). Genes: FSARC_5045 (A0A8H4U0V0), FSARC_10047 (A0A8H4X5L4)
  glyoxylate + acetyl-CoA + H2O = (S)-malate + CoA + H(+) [RHEA:18181]
